# Hormone signaling - Anastrepha ludens (Mexican fruit fly)
KEGG pathway alud04081
Organism: Anastrepha ludens (Mexican fruit fly) (Eukaryotes > Animals > Insects > Diptera)
Projected from a reference pathway through KEGG orthologs, so not all of it need apply to this organism.
Class: Environmental Information Processing > Signaling molecules and interaction

Interactions and regulation (reference wiring, genes placed by orthology)
Gbeta13F group (Gbeta13F, Gbeta5, Ggamma30A, 128868446 [GNAQ], 128868559 [GNAQ]) activates norpA/Plc21C.
Urodilatin activates 128867031 [NPR1]/128871555 [NPR1].
128867031 [NPR1]/128871555 [NPR1] activates 3',5'-Cyclic GMP.
3',5'-Cyclic GMP activates Pkg21D/for/128863657 [PRKG1].
Dh44-R1/Dh44-R2 activates Gbeta13F group, Galphai group (Galphai, Galphao, Gbeta13F, Gbeta5, Ggamma30A) and Galphas group (Galphas, Gbeta13F, Gbeta5, Ggamma30A).
Galphas group activates rut group (rut, Adcy2, Ac3, Adcy8, Ac13E).
rut group activates 3',5'-Cyclic AMP.
3',5'-Cyclic AMP activates Pka-C1.
Galphai group inhibits rut group.
Dopamine activates Dop1R1, Dop2R and the complex of Dop1R1 + Dop2R.
Dop2R activates Galphai group.
Dop1R1 activates Galphas group.
Dop1R1 activates Gbeta13F group.
Dop1R1 binds Dop2R.
Galphai group activates 128863732 [NOS1]/128865338 [NOS1].
128863247 [IGF1R] activates chico.
chico activates Pi3K92E/Pi3K21B.
Lgr1 activates Galphas group and Gbeta13F group.
hop activates 128855835 [STAT5B]/128855836 [STAT5B].
3',5'-Cyclic AMP activates Epac.
128857484 [CCKAR]/128858295 [CCKAR] activates Gbeta13F group and cta group (cta, Gbeta13F, Gbeta5, Ggamma30A).
cta group activates Rho1.
Mad activates Med.
Src64B activates Pi3K92E/Pi3K21B.

Genes
128868446: G protein alpha q subunit-like isoform X1 [K04634]
128868559: G protein alpha q subunit isoform X1 [K04634]
Gbeta13F (128856863): guanine nucleotide-binding protein subunit beta-1 [K04536]
Gbeta5 (128859075): guanine nucleotide-binding protein subunit beta-5 [K04539]
Ggamma30A (128863816): guanine nucleotide-binding protein subunit gamma-e [K04547]
norpA (128859038): 1-phosphatidylinositol 4,5-bisphosphate phosphodiesterase isoform X1 [K05858; EC 3.1.4.11]
Plc21C (128862806): 1-phosphatidylinositol 4,5-bisphosphate phosphodiesterase classes I and II isoform X1 [K05858; EC 3.1.4.11]
Galphas (128865734): guanine nucleotide-binding protein G(s) subunit alpha isoform X1 [K04632]
rut (128857866): Ca(2+)/calmodulin-responsive adenylate cyclase isoform X1 [K08041; EC 4.6.1.1]
Adcy2 (128861231): adenylate cyclase type 2 isoform X1 [K08042; EC 4.6.1.1]
Ac3 (128863052): adenylate cyclase type 3 [K08043; EC 4.6.1.1]
Adcy8 (128861701): adenylyl cyclase 78C isoform X1 [K08048; EC 4.6.1.1]
Ac13E (128856978): adenylate cyclase type 9 [K08049; EC 4.6.1.1]
Pka-C1 (128865245): cAMP-dependent protein kinase catalytic subunit 1 [K04345; EC 2.7.11.11]
Galphai (128860389): G protein alpha i subunit [K04630]
Galphao (128868357): G protein alpha o subunit isoform X1 [K04534]
Dh44-R1 (128866252): diuretic hormone receptor [K04578]
Dh44-R2 (128866861): diuretic hormone receptor isoform X1 [K04578]
Lgr1 (128867451): lutropin-choriogonadotropic hormone receptor isoform X1 [K04249]
hop (128856921): tyrosine-protein kinase hopscotch [K04447; EC 2.7.10.2]
128855835: signal transducer and transcription activator-like [K11224]
128855836: signal transducer and transcription activator-like [K11224]
Epac (128866398): rap guanine nucleotide exchange factor 4 isoform X1 [K04351]
kar (128866949): monocarboxylate transporter 10 [K08187]
Src64B (128859582): tyrosine-protein kinase Src64B [K05704; EC 2.7.10.2]
128867031: atrial natriuretic peptide receptor 1 [K12323; EC 4.6.1.2]
128871555: atrial natriuretic peptide receptor 1 [K12323; EC 4.6.1.2]
Pkg21D (128862885): cGMP-dependent protein kinase, isozyme 1 [K07376; EC 2.7.11.12]
for (128862940): cGMP-dependent protein kinase, isozyme 2 forms cD4/T1/T3A/T3B isoform X1 [K07376; EC 2.7.11.12]
128863657: cGMP-dependent protein kinase 1 [K07376; EC 2.7.11.12]
Dop1R1 (128855591): dopamine receptor 1 [K04144]
Dop2R (128856528): LOW QUALITY PROTEIN: dopamine D2-like receptor [K04145]
128863732: nitric oxide synthase-like [K13240; EC 1.14.13.39]
128865338: nitric oxide synthase [K13240; EC 1.14.13.39]
128863247: insulin-like receptor [K05087; EC 2.7.10.1]
chico (128863107): insulin receptor substrate 1 [K16172]
Pi3K92E (128856121): phosphatidylinositol 4,5-bisphosphate 3-kinase catalytic subunit delta isoform [K00922; EC 2.7.1.153]
Pi3K21B (128863125): phosphatidylinositol 3-kinase regulatory subunit gamma [K02649]
128858690: insulin-like [K04526]
128861292: probable insulin-like peptide 1 [K04526]
128861295: uncharacterized protein LOC128861295 [K04526]
128861362: probable insulin-like peptide 1 [K04526]
128861491: probable insulin-like peptide 3 [K04526]
128861594: probable insulin-like peptide 3 [K04526]
128861656: probable insulin-like peptide 3 [K04526]
128862412: probable insulin-like peptide 1 [K04526]
cta (128863924): guanine nucleotide-binding protein subunit alpha homolog [K04346]
Rho1 (128866403): ras-like GTP-binding protein Rho1 [K04513]
128857484: cholecystokinin receptor type A-like [K04194]
128858295: tyramine/octopamine receptor-like isoform X1 [K04194]
sax (128865701): activin receptor type-1 isoform X1 [K04675; EC 2.7.11.30]
tkv (128862952): bone morphogenetic protein receptor type-1B isoform X1 [K13578; EC 2.7.11.30]
Mad (128864518): protein mothers against dpp isoform X1 [K04676]
Med (128871603): mothers against decapentaplegic homolog 4 [K04501]
AdipoR (128855248): adiponectin receptor protein [K07297]
Lkb1 (128855726): serine/threonine-protein kinase stk11 isoform X1 [K07298; EC 2.7.11.1]
128861308: gonadotropin-releasing hormone receptor [K28250]
AkhR (128863762): adipokinetic hormone/corazonin-related peptide receptor variant I isoform X1 [K28251]
